One subsystem of AGORA2 Tatumella ptyseos ATCC 33301, a genome-scale metabolic model of Tatumella ptyseos ATCC 33301, version 2.01: 38 reactions and 39 genes.

reaction | equation | compartment | EC | gene rule | PMID
1-Pyrroline-4-hydroxy-2-carboxylate aminohydrolase (decyclizing) | 1-Pyrroline-4-hydroxy-2-carboxylate + Water + proton <=> 2,5-Dioxopentanoate + Ammonium | cytosol | 3.5.4.22 | g.206562.CDS.822 or g.206562.CDS.3355 | -
5-deoxyadenosine nuclosidase | 5-Deoxyadenosine + Water => 5-deoxyribose + Adenine | cytosol | - | - | -
acetylglutamate kinase | N-acetyl-L-glutamate(2-) + ATP => N-acetyl-L-gamma-glutamyl phosphate(3-) + ADP | cytosol | 2.7.2.8 | g.206562.CDS.3023 or g.206562.CDS.3023 | -
acetylornithine transaminase | N(2)-acetyl-L-ornithine + 2-Oxoglutarate <=> 2-acetamido-5-oxopentanoate + L-glutamate | cytosol | 2.6.1.11 | g.206562.CDS.2639 | -
glutamate 5-kinase | ATP + L-glutamate => ADP + L-Glutamate 5-phosphate | cytosol | 2.7.2.11 | g.206562.CDS.2831 | -
Glutamate-5-semialdehyde dehydrogenase, reversible | L-Glutamate 5-phosphate + proton + Nicotinamide adenine dinucleotide phosphate - reduced <=> L-Glutamate 5-semialdehyde + Nicotinamide adenine dinucleotide phosphate + hydrogenphosphate | cytosol | 1.2.1.41 | g.206562.CDS.2718 | -
Adenosylmethionine Decarboxylase | S-Adenosyl-L-methionine + proton <=> S-Adenosylmethioninamine + Carbon dioxide | cytosol | 4.1.1.50 | g.206562.CDS.1677 | -
allophanate hydrolase | Allophanate + Water + 3 proton => 2 Carbon dioxide + 2 Ammonium | cytosol | 3.5.1.54 | (g.206562.CDS.3198 or g.206562.CDS.2046) and (g.206562.CDS.3298 or g.206562.CDS.1927) | -
amidase | 4-Guanidinobutanamide + Water => 4-Guanidinobutanoate + Ammonium | cytosol | 3.5.1.4 | g.206562.CDS.2555 | -
amidase | Water + 2-Phenylacetamide => Ammonium + phenylacetate | cytosol | 3.5.1.4 | g.206562.CDS.2555 | -
amidase | Acetamide + Water => Acetate + Ammonium | cytosol | 3.5.1.4 | g.206562.CDS.2555 | -
amidase | Acrylamide + Water => acrylate + Ammonium | cytosol | 3.5.1.4 | g.206562.CDS.2555 | -
Arginine deiminase | L-arginine + Water => L-citrulline + Ammonium | cytosol | 3.5.3.6 | g.206562.CDS.202 or g.206562.CDS.202 | -
arginine decarboxylase | L-arginine + proton => agmatinium(2+) + Carbon dioxide | cytosol | 4.1.1.19 | g.206562.CDS.3057 | -
agmatinase | agmatinium(2+) + Water => Putrescine + Urea | cytosol | 3.5.3.11 | g.206562.CDS.3553 | -
Arginine succinyltransferase | L-arginine + Succinyl-CoA => Coenzyme A + proton + N2-Succinyl-L-arginine | cytosol | 2.3.1.109 | g.206562.CDS.180 | -
Succinylarginine dihydrolase | 2 Water + 2 proton + N2-Succinyl-L-arginine => Carbon dioxide + 2 Ammonium + N2-Succinyl-L-ornithine | cytosol | 2.6.1.69 | g.206562.CDS.100 or g.206562.CDS.202 | -
Carbamate kinase | ATP + Carbon dioxide + Ammonium <=> ADP + Carbamoyl phosphate + 2 proton | cytosol | 2.7.2.2 | g.206562.CDS.566 | -
N-acetylornithine carbamoyltransferase | N(2)-acetyl-L-ornithine + Carbamoyl phosphate => N-Acetyl-L-citrulline + hydrogenphosphate | cytosol | 2.1.3.9 | g.206562.CDS.2159 or g.206562.CDS.3337 | -
L-Erythro-4-Hydroxyglutamate:2-Oxoglutarate Aminotransferase | 2-Oxoglutarate + erythro-4-hydroxy-L-glutamate(1-) => 4-hydroxy-2-oxoglutarate(2-) + L-glutamate | cytosol | 2.6.1.1 | g.206562.CDS.707 or g.206562.CDS.1937 or g.206562.CDS.2500 or g.206562.CDS.234 or g.206562.CDS.2463 or g.206562.CDS.2512 or g.206562.CDS.3403 | -
gamma-glutamyl-gamma aminobutyric acid dehydrogenase | gamma-glutamyl-gamma-butyraldehyde + Water + Nicotinamide adenine dinucleotide phosphate <=> gamma-glutamyl-gamma aminobutyric acid + 2 proton + Nicotinamide adenine dinucleotide phosphate - reduced | cytosol | 1.2.1.- | g.206562.CDS.2226 or g.206562.CDS.771 | -
Gamma-glutamyl-gamma aminobutyric acid dehydrogenase, NAD | gamma-glutamyl-gamma-butyraldehyde + Water + Nicotinamide adenine dinucleotide <=> gamma-glutamyl-gamma aminobutyric acid + 2 proton + Nicotinamide adenine dinucleotide - reduced | cytosol | 1.2.1.- | g.206562.CDS.771 or g.206562.CDS.2226 | -
methylthioadenosine nucleosidase | 5-Methylthioadenosine + Water => 5-Methylthio-D-ribose + Adenine | cytosol | 3.2.2.16 | g.206562.CDS.1899 and g.206562.CDS.1899 | -
5-methylthioribose kinase | 5-Methylthio-D-ribose + ATP => 5-Methylthio-5-deoxy-D-ribose 1-phosphate + ADP + proton | cytosol | 2.7.1.100 | g.206562.CDS.2382 | -
5-Methylthioribose-1-Phosphate Isomerase | 5-Methylthio-5-deoxy-D-ribose 1-phosphate <=> 5-Methylthio-5-deoxy-D-ribulose 1-phosphate | cytosol | 5.3.1.23 | g.206562.CDS.1986 | -
5-Methylthio-5-Deoxy-D-Ribulose 1-Phosphate Dehydratase | 5-Methylthio-5-deoxy-D-ribulose 1-phosphate => 2,3-diketo-5-methylthio-1-phosphopentane + Water | cytosol | 4.2.1.109 | g.206562.CDS.2875 | -
L-ProlineNADP+ 5-oxidoreductase | Nicotinamide adenine dinucleotide phosphate + L-proline <=> 1-Pyrroline-5-carboxylate + 2 proton + Nicotinamide adenine dinucleotide phosphate - reduced | cytosol | 1.5.1.2 | g.206562.CDS.641 | -
L-ProlineNAD+ 5-Oxidoreductase | Nicotinamide adenine dinucleotide + L-proline => 1-Pyrroline-5-carboxylate + 2 proton + Nicotinamide adenine dinucleotide - reduced | cytosol | 1.5.1.2, 1.5.99.8 | g.206562.CDS.641 | -
Proline Dehydrogenase | Flavin adenine dinucleotide oxidized + L-proline => 1-Pyrroline-5-carboxylate + Flavin adenine dinucleotide reduced + proton | cytosol | 1.5.-.-, 1.5.99.8 | g.206562.CDS.3223 | -
Proline dehydrogenase (trans-4-Hydroxy-L-proline) | trans-4-hydroxy-L-proline + Flavin adenine dinucleotide oxidized <=> L-1-Pyrroline-3-hydroxy-5-carboxylate + Flavin adenine dinucleotide reduced + proton | cytosol | 1.5.99.8 | g.206562.CDS.3223 | -
Succinylglutamic semialdehyde dehydrogenase | Water + Nicotinamide adenine dinucleotide + N2-Succinyl-L-glutamate 5-semialdehyde => 2 proton + Nicotinamide adenine dinucleotide - reduced + N2-Succinyl-L-glutamate | cytosol | 1.2.1.71 | g.206562.CDS.449 | -
Succinylglutamate desuccinylase | Water + N2-Succinyl-L-glutamate => L-glutamate + Succinate | cytosol | 3.5.1.96 | g.206562.CDS.660 or g.206562.CDS.660 | -
putative succinylornthine synthesis (hypothetical reaction) | Ornithine + Succinate => Water + N2-Succinyl-L-ornithine | cytosol | - | - | -
N-succinyl-L-citrulline desuccinylase (spontaneous) | Water + N-succinyl-L-citrulline => L-citrulline + proton + Succinate | cytosol | - | - | -
Glutathionylspermidine amidase | Glutathionylspermidine + Water => Reduced glutathione + Spermidine | cytosol | 3.5.1.78 | g.206562.CDS.3076 | -
Glutathionylspermidine synthetase | ATP + Reduced glutathione + Spermidine => ADP + Glutathionylspermidine + proton + hydrogenphosphate | cytosol | 6.3.1.8 | g.206562.CDS.3076 | -
Spermidine acetyltransferase | Acetyl-CoA + Spermidine => N(1)-acetylspermidinium(2+) + Coenzyme A + proton | cytosol | 2.3.1.57 | g.206562.CDS.2441 | -
Spermidine acetyltransferase (N8) | Acetyl-CoA + Spermidine => Coenzyme A + proton + N(8)-acetylspermidinium(2+) | cytosol | 2.3.1.57, 2.6.1.29 | g.206562.CDS.2441 | -

Genes: g.206562.CDS.822, g.206562.CDS.3355, g.206562.CDS.3023, g.206562.CDS.2159, g.206562.CDS.3337, g.206562.CDS.2639, g.206562.CDS.1677, g.206562.CDS.3553, g.206562.CDS.3198, g.206562.CDS.2046, g.206562.CDS.3298, g.206562.CDS.1927, g.206562.CDS.2555, g.206562.CDS.202, g.206562.CDS.3057, g.206562.CDS.180, g.206562.CDS.566, g.206562.CDS.707, g.206562.CDS.1937, g.206562.CDS.2500, g.206562.CDS.234, g.206562.CDS.2463, g.206562.CDS.2512, g.206562.CDS.3403, g.206562.CDS.2718, g.206562.CDS.2226, g.206562.CDS.771, g.206562.CDS.2831, g.206562.CDS.3076, g.206562.CDS.2875, g.206562.CDS.1899, g.206562.CDS.1986, g.206562.CDS.2382, g.206562.CDS.641, g.206562.CDS.3223, g.206562.CDS.100, g.206562.CDS.660, g.206562.CDS.449, g.206562.CDS.2441

Subsystem: Arginine and proline metabolism